Tricarboxylic acid cycle in Cutibacterium granulosum DSM 20700

Class: Carbohydrate metabolism. Proteins placed by automatic annotation (unreviewed entries).

Sub-pathway: (S)-malate from fumarate
Step 1 of 1: fumarate hydratase (EC 4.2.1.2). Genes: fumC (H641_02963, U1FE75)
  (S)-malate = fumarate + H2O [RHEA:12460]

Sub-pathway: isocitrate from oxaloacetate
Step 1 of 2: citrate synthase (unknown stereospecificity) (EC 2.3.3.16); citrate (Si)-synthase (EC 2.3.3.1). Genes: H641_08550 (U1EUP5), H641_02948 (U1FD12)
  oxaloacetate + acetyl-CoA + H2O = citrate + CoA + H(+) [RHEA:16845]
Step 2 of 2: aconitate hydratase (EC 4.2.1.3). Genes: H641_01186 (U1GJL3)
  citrate = D-threo-isocitrate [RHEA:10336]

Sub-pathway: succinyl-CoA from 2-oxoglutarate (dehydrogenase route)
Step 1 of 1: dihydrolipoyllysine-residue succinyltransferase (EC 2.3.1.61); oxoglutarate dehydrogenase (succinyl-transferring) (EC 1.2.4.2). Genes: kgd (H641_02048, U1F1W3)
  N(6)-[(R)-dihydrolipoyl]-L-lysyl-[protein] + succinyl-CoA = N(6)-[(R)-S(8)-succinyldihydrolipoyl]-L-lysyl-[protein] + CoA [RHEA:15213]
  N(6)-[(R)-lipoyl]-L-lysyl-[protein] + 2-oxoglutarate + H(+) = N(6)-[(R)-S(8)-succinyldihydrolipoyl]-L-lysyl-[protein] + CO2 [RHEA:12188]

Sub-pathway: succinate from succinyl-CoA (ligase route)
Step 1 of 1: succinate--CoA ligase (ADP-forming) (EC 6.2.1.5); succinate--CoA ligase (GDP-forming) (EC 6.2.1.4). Genes: sucD (H641_06298, U1EX27), sucC (H641_06293, U1FB21)
  succinate + ATP + CoA = succinyl-CoA + ADP + phosphate [RHEA:17661]
  GTP + succinate + CoA = succinyl-CoA + GDP + phosphate [RHEA:22120]
